Organism: Sorghum bicolor
Source: MapMan bin assignment (PLAZA 5.0)

Genes assigned to this bin (2):
- LOC8055527 (BURP domain-containing protein 14)
- LOC8073509 (BURP domain-containing protein 12)

MapMan bin: Cell wall organisation > pectin > modification and degradation > polygalacturonase activities > non-catalytic polygalacturonase regulator
Identifier: 21.3.5.1.4
Parent bin: Cell wall organisation > pectin > modification and degradation > polygalacturonase activities
